Nitrogen metabolism in Thermoanaerobacter wiegelii Rt8 B1
Subsystem of EMBL GEMs Thermoanaerobacter wiegelii Rt8 B1, a genome-scale metabolic model of Thermoanaerobacter wiegelii Rt8 B1. It holds 3 reactions and 1 gene.
The model file names no subsystems; reactions are grouped by the subsystem or pathway that their identifiers have in BiGG, VMH, KEGG or MetaCyc, so a group may be only a fragment of its pathway.

reaction | equation | compartment | EC | gene rule | PMID
Carbamate kinase | ATP + CO2 + Ammonium <=> ADP + Carbamoyl phosphate + 2 H+ | cytosol | 2.7.2.2 | WP_014062398.1 | -
Nitrate reductase (Ubiquinol-8) | Ubiquinol-8 [cytosol] + Nitrate [periplasm] => Ubiquinone-8 [cytosol] + H2O [periplasm] + Nitrite [periplasm] | several | - | - | -
Nitrite Reductase (Ubiquinole-8, periplasm) | 3 Ubiquinol-8 [cytosol] + 2 H+ [periplasm] + Nitrite [periplasm] => 3 Ubiquinone-8 [cytosol] + 2 H2O [periplasm] + Ammonium [periplasm] | several | - | - | -